Cell cycle organisation > mitosis and meiosis > chromatin condensation > condensin II complex
Allium sativum, MapMan bin assignment (PLAZA 5.0)

Identifier: 13.3.1.3
Parent bin: Cell cycle organisation > mitosis and meiosis > chromatin condensation
Child terms with annotated genes: Cell cycle organisation > mitosis and meiosis > chromatin condensation > condensin II complex > component CAP-D2B (2); Cell cycle organisation > mitosis and meiosis > chromatin condensation > condensin II complex > component CAP-G2 (2); Cell cycle organisation > mitosis and meiosis > chromatin condensation > condensin II complex > component CAP-H2 (3)

Cell cycle organisation > mitosis and meiosis > chromatin condensation > condensin II complex > component CAP-D2B (2):
- Asa7G02238
- Asa7G02239

Cell cycle organisation > mitosis and meiosis > chromatin condensation > condensin II complex > component CAP-G2 (2):
Asa4G04878 Asa4G04877

Cell cycle organisation > mitosis and meiosis > chromatin condensation > condensin II complex > component CAP-H2 (3):
Asa2G04852, Asa2G04857, Asa7G03753
